A KEGG organism pathway
Organism: Thrips palmi (melon thrips) (Eukaryotes > Animals > Insects > other Insecta)
Genes are placed on KEGG's reference pathway by orthology. The organism may not use every step.

[Reaction sequence 1]
1. L-Leucine <=> 4-Methyl-2-oxopentanoate. L-Leucine + 2-Oxoglutarate <=> 4-Methyl-2-oxopentanoate + L-Glutamate (R01090, EC 2.6.1.42). Catalysed by branched-chain amino acid aminotransferase: Bcat (117644804).
2. 4-Methyl-2-oxopentanoate + Enzyme N6-(lipoyl)lysine => [Dihydrolipoyllysine-residue (2-methylpropanoyl)transferase] S-(3-methylbutanoyl)dihydrolipoyllysine. 4-Methyl-2-oxopentanoate + Thiamin diphosphate <=> 3-Methyl-1-hydroxybutyl-ThPP + CO2 (R07601, EC 1.2.4.4). Catalysed by 2-oxoisovalerate dehydrogenase E1 component subunit alpha: BckdhA (117652285); 2-oxoisovalerate dehydrogenase E1 component subunit beta: BckdhB (117652204). Then: 3-Methyl-1-hydroxybutyl-ThPP + Enzyme N6-(lipoyl)lysine <=> [Dihydrolipoyllysine-residue (2-methylpropanoyl)transferase] S-(3-methylbutanoyl)dihydrolipoyllysine + Thiamin diphosphate (R07602, EC 1.2.4.4). Catalysed by 2-oxoisovalerate dehydrogenase E1 component subunit alpha: BckdhA; 2-oxoisovalerate dehydrogenase E1 component subunit beta: BckdhB.
3. [Dihydrolipoyllysine-residue (2-methylpropanoyl)transferase] S-(3-methylbutanoyl)dihydrolipoyllysine => 3-Methylbutanoyl-CoA + Enzyme N6-(dihydrolipoyl)lysine. 3-Methylbutanoyl-CoA + Enzyme N6-(dihydrolipoyl)lysine <=> CoA + [Dihydrolipoyllysine-residue (2-methylpropanoyl)transferase] S-(3-methylbutanoyl)dihydrolipoyllysine (R04097, EC 2.3.1.168). Catalysed by 2-oxoisovalerate dehydrogenase E2 component (dihydrolipoyl transacylase): Dbct (117644464).
4. Enzyme N6-(dihydrolipoyl)lysine => Enzyme N6-(lipoyl)lysine. Enzyme N6-(dihydrolipoyl)lysine + NAD+ <=> Enzyme N6-(lipoyl)lysine + NADH + H+ (R07618, EC 1.8.1.4). Catalysed by dihydrolipoyl dehydrogenase: 117646925.
5. From the product of step 3: 3-Methylbutanoyl-CoA => 3-Methylcrotonyl-CoA. 3-Methylbutanoyl-CoA + FAD <=> 3-Methylcrotonyl-CoA + FADH2 (R04095, EC 1.3.8.4, 1.3.8.7). Catalysed by acyl-CoA dehydrogenase: Mcad (117653634); isovaleryl-CoA dehydrogenase: 117644167.
6. 3-Methylcrotonyl-CoA => 3-Methylglutaconyl-CoA. ATP + 3-Methylcrotonyl-CoA + HCO3- <=> ADP + Orthophosphate + 3-Methylglutaconyl-CoA (R04138, EC 6.4.1.4). Catalysed by 3-methylcrotonyl-CoA carboxylase alpha subunit: Mccc1 (117644108); 3-methylcrotonyl-CoA carboxylase beta subunit: Mccc2 (117654435).
7. 3-Methylglutaconyl-CoA <=> (S)-3-Hydroxy-3-methylglutaryl-CoA. (S)-3-Hydroxy-3-methylglutaryl-CoA <=> 3-Methylglutaconyl-CoA + H2O (R02085, EC 4.2.1.18). Catalysed by methylglutaconyl-CoA hydratase: 117649726.
8. (S)-3-Hydroxy-3-methylglutaryl-CoA => Acetoacetate. (S)-3-Hydroxy-3-methylglutaryl-CoA <=> Acetyl-CoA + Acetoacetate (R01360, EC 4.1.3.4). Catalysed by hydroxymethylglutaryl-CoA lyase: 117646315.

[Further reactions]
- 3-Methyl-2-oxobutanoic acid + Thiamin diphosphate => 2-Methyl-1-hydroxypropyl-ThPP. 3-Methyl-2-oxobutanoic acid + Thiamin diphosphate <=> 2-Methyl-1-hydroxypropyl-ThPP + CO2 (R07599, EC 1.2.4.4). Catalysed by 2-oxoisovalerate dehydrogenase E1 component subunit alpha: BckdhA; 2-oxoisovalerate dehydrogenase E1 component subunit beta: BckdhB.
- 2-Methyl-1-hydroxypropyl-ThPP + Enzyme N6-(lipoyl)lysine <=> [Dihydrolipoyllysine-residue (2-methylpropanoyl)transferase] S-(2-methylpropanoyl)dihydrolipoyllysine + Thiamin diphosphate (R07600, EC 1.2.4.4). Catalysed by 2-oxoisovalerate dehydrogenase E1 component subunit alpha: BckdhA; 2-oxoisovalerate dehydrogenase E1 component subunit beta: BckdhB.
- (S)-3-Methyl-2-oxopentanoic acid + Thiamin diphosphate => 2-Methyl-1-hydroxybutyl-ThPP. (S)-3-Methyl-2-oxopentanoic acid + Thiamin diphosphate <=> 2-Methyl-1-hydroxybutyl-ThPP + CO2 (R07603, EC 1.2.4.4). Catalysed by 2-oxoisovalerate dehydrogenase E1 component subunit alpha: BckdhA; 2-oxoisovalerate dehydrogenase E1 component subunit beta: BckdhB.
- Enzyme N6-(lipoyl)lysine + 2-Methyl-1-hydroxybutyl-ThPP => [Dihydrolipoyllysine-residue (2-methylpropanoyl)transferase] S-(2-methylbutanoyl)dihydrolipoyllysine + Thiamin diphosphate. 2-Methyl-1-hydroxybutyl-ThPP + Enzyme N6-(lipoyl)lysine <=> [Dihydrolipoyllysine-residue (2-methylpropanoyl)transferase] S-(2-methylbutanoyl)dihydrolipoyllysine + Thiamin diphosphate (R07604, EC 1.2.4.4). Catalysed by 2-oxoisovalerate dehydrogenase E1 component subunit alpha: BckdhA; 2-oxoisovalerate dehydrogenase E1 component subunit beta: BckdhB.
- [Dihydrolipoyllysine-residue (2-methylpropanoyl)transferase] S-(2-methylbutanoyl)dihydrolipoyllysine => (S)-2-Methylbutanoyl-CoA + Enzyme N6-(dihydrolipoyl)lysine. (S)-2-Methylbutanoyl-CoA + Enzyme N6-(dihydrolipoyl)lysine <=> CoA + [Dihydrolipoyllysine-residue (2-methylpropanoyl)transferase] S-(2-methylbutanoyl)dihydrolipoyllysine (R03174, EC 2.3.1.168). Catalysed by 2-oxoisovalerate dehydrogenase E2 component (dihydrolipoyl transacylase): Dbct.
- (S)-2-Methylbutanoyl-CoA => 2-Methylbut-2-enoyl-CoA. (S)-2-Methylbutanoyl-CoA + Acceptor <=> 2-Methylbut-2-enoyl-CoA + Reduced acceptor (R03172, EC 1.3.8.5, 1.3.8.7). Catalysed by acyl-CoA dehydrogenase: Mcad; short-chain 2-methylacyl-CoA dehydrogenase: 117646929, 117647765.
- 2-Methylbut-2-enoyl-CoA => (2S,3S)-3-Hydroxy-2-methylbutanoyl-CoA. (2S,3S)-3-Hydroxy-2-methylbutanoyl-CoA <=> 2-Methylbut-2-enoyl-CoA + H2O (R04204, EC 4.2.1.17). Catalysed by enoyl-CoA hydratase: Echs1 (117649940); enoyl-CoA hydratase / long-chain 3-hydroxyacyl-CoA dehydrogenase: Mtpalpha (117639258).
- (2S,3S)-3-Hydroxy-2-methylbutanoyl-CoA <=> 2-Methylacetoacetyl-CoA. (2S,3S)-3-Hydroxy-2-methylbutanoyl-CoA + NAD+ <=> 2-Methylacetoacetyl-CoA + NADH + H+ (R04203, EC 1.1.1.178, 1.1.1.35). Catalysed by 3-hydroxyacyl-CoA dehydrogenase: 117647212; 3-hydroxyacyl-CoA dehydrogenase / 3-hydroxy-2-methylbutyryl-CoA dehydrogenase: 117650272, scu (117651916).
- 2-Methylacetoacetyl-CoA => Propanoyl-CoA + Acetyl-CoA. Propanoyl-CoA + Acetyl-CoA <=> CoA + 2-Methylacetoacetyl-CoA (R00927, EC 2.3.1.16). Catalysed by acetyl-CoA acyltransferase 2: yip2 (117642176); acetyl-CoA acyltransferase: Mtpbeta (117646067).
- Acetyl-CoA <=> Acetoacetyl-CoA. 2 Acetyl-CoA <=> CoA + Acetoacetyl-CoA (R00238, EC 2.3.1.16, 2.3.1.9). Catalysed by acetyl-CoA C-acetyltransferase: Acat1 (117652455), Acat2 (117652870); acetyl-CoA acyltransferase 2: yip2; acetyl-CoA acyltransferase: Mtpbeta.
- Acetyl-CoA + Acetoacetyl-CoA => (S)-3-Hydroxy-3-methylglutaryl-CoA. (S)-3-Hydroxy-3-methylglutaryl-CoA + CoA <=> Acetyl-CoA + H2O + Acetoacetyl-CoA (R01978, EC 2.3.3.10). Catalysed by hydroxymethylglutaryl-CoA synthase: 117646177.
- [Dihydrolipoyllysine-residue (2-methylpropanoyl)transferase] S-(2-methylpropanoyl)dihydrolipoyllysine => 2-Methylpropanoyl-CoA + Enzyme N6-(dihydrolipoyl)lysine. 2-Methylpropanoyl-CoA + Enzyme N6-(dihydrolipoyl)lysine <=> CoA + [Dihydrolipoyllysine-residue (2-methylpropanoyl)transferase] S-(2-methylpropanoyl)dihydrolipoyllysine (R02662, EC 2.3.1.168). Catalysed by 2-oxoisovalerate dehydrogenase E2 component (dihydrolipoyl transacylase): Dbct.
- 2-Methylpropanoyl-CoA => 2-Methylprop-2-enoyl-CoA. 2-Methylpropanoyl-CoA + Acceptor <=> 2-Methylprop-2-enoyl-CoA + Reduced acceptor (R02661, EC 1.3.8.5, 1.3.8.7). Catalysed by acyl-CoA dehydrogenase: Mcad; short-chain 2-methylacyl-CoA dehydrogenase: 117646929, 117647765.
- 2-Methylprop-2-enoyl-CoA => (S)-3-Hydroxyisobutyryl-CoA. 2-Methylprop-2-enoyl-CoA + H2O <=> (S)-3-Hydroxyisobutyryl-CoA (R04224, EC 4.2.1.17). Catalysed by enoyl-CoA hydratase: Echs1; enoyl-CoA hydratase / long-chain 3-hydroxyacyl-CoA dehydrogenase: Mtpalpha.
- (S)-3-Hydroxyisobutyryl-CoA => (S)-3-Hydroxyisobutyrate. (S)-3-Hydroxyisobutyryl-CoA + H2O <=> CoA + (S)-3-Hydroxyisobutyrate (R05064, EC 3.1.2.4). Catalysed by 3-hydroxyisobutyryl-CoA hydrolase: Hibch (117642535).
- (S)-3-Hydroxyisobutyrate <=> (S)-Methylmalonate semialdehyde. (S)-3-Hydroxyisobutyrate + NAD+ <=> (S)-Methylmalonate semialdehyde + NADH + H+ (R05066, EC 1.1.1.31). Catalysed by 3-hydroxyisobutyrate dehydrogenase: 117646535.
- (S)-Methylmalonate semialdehyde => Methylmalonate. (S)-Methylmalonate semialdehyde + NAD+ + H2O <=> Methylmalonate + NADH + H+ (R03869, EC 1.2.1.3). Catalysed by aldehyde dehydrogenase (NAD+): 117643165, 117643275, Aldh (117644841); aldehyde dehydrogenase family 7 member A1: Aldh7A1 (117644889).
- Methylmalonate => (R)-Methylmalonyl-CoA. Methylmalonate + CoA + ATP <=> (R)-Methylmalonyl-CoA + AMP + Diphosphate (R03383, EC 6.2.1.-). Catalysed by malonyl-CoA/methylmalonyl-CoA synthetase: 117639069, 117642341.
- 3-Methylcrotonyl-CoA <=> 3-Hydroxyisovaleryl-CoA. 3-Hydroxyisovaleryl-CoA <=> 3-Methylcrotonyl-CoA + H2O (R04137, EC 4.2.1.17). Catalysed by enoyl-CoA hydratase: Echs1; enoyl-CoA hydratase / long-chain 3-hydroxyacyl-CoA dehydrogenase: Mtpalpha.
- Acetoacetate <=> Acetoacetyl-CoA. Succinyl-CoA + Acetoacetate <=> Succinate + Acetoacetyl-CoA (R00410, EC 2.8.3.5). Catalysed by 3-oxoacid CoA-transferase: SCOT (117645395).
- L-Valine <=> 3-Methyl-2-oxobutanoic acid. L-Valine + 2-Oxoglutarate <=> 3-Methyl-2-oxobutanoic acid + L-Glutamate (R01214, EC 2.6.1.42). Catalysed by branched-chain amino acid aminotransferase: Bcat.
- (R)-3-Amino-2-methylpropanoate <=> 2-Methyl-3-oxopropanoate. (R)-3-Amino-2-methylpropanoate + Pyruvate <=> 2-Methyl-3-oxopropanoate + L-Alanine (R02050, EC 2.6.1.40). Catalysed by alanine-glyoxylate transaminase / (R)-3-amino-2-methylpropionate-pyruvate transaminase: 117645061.
- 2-Methyl-3-oxopropanoate => Propanoyl-CoA. 2-Methyl-3-oxopropanoate + CoA + NAD+ <=> Propanoyl-CoA + CO2 + NADH + H+ (R00922, EC 1.2.1.27). Catalysed by malonate-semialdehyde dehydrogenase (acetylating) / methylmalonate-semialdehyde dehydrogenase: 117639837.
- L-Isoleucine <=> (S)-3-Methyl-2-oxopentanoic acid. L-Isoleucine + 2-Oxoglutarate <=> (S)-3-Methyl-2-oxopentanoic acid + L-Glutamate (R02199, EC 2.6.1.42). Catalysed by branched-chain amino acid aminotransferase: Bcat.
- L-3-Aminoisobutanoate <=> (S)-Methylmalonate semialdehyde. L-3-Aminoisobutanoate + 2-Oxoglutarate <=> (S)-Methylmalonate semialdehyde + L-Glutamate (R04188, EC 2.6.1.22). Catalysed by 4-aminobutyrate aminotransferase / (S)-3-amino-2-methylpropionate transaminase: Gabat (117651523).

Name of this pathway: Valine, leucine and isoleucine degradation - Thrips palmi (melon thrips)
KEGG pathway tpal00280
Class: Metabolism > Amino acid metabolism

[Modules complete in this genome]
- Leucine degradation, leucine => acetoacetate + acetyl-CoA (M00036)
